Phenylacetate degradation in Humibacter ginsenosidimutans

Class: Aromatic compound metabolism. Proteins placed by automatic annotation (unreviewed entries).

Member: phenylacetate--CoA ligase (EC 6.2.1.30). Genes: paaF (FPZ11_09240, A0A5B8M2U9)
  2-phenylacetate + ATP + CoA = phenylacetyl-CoA + AMP + diphosphate [RHEA:20956]
